Organism: Paracoccus tegillarcae. Proteins placed by automatic annotation (unreviewed entries).

Sub-pathway: L-threonine from L-aspartate
Step 1 of 5: aspartate kinase (EC 2.7.2.4). Genes: CUV01_03430 (A0A2K9ENY5)
  L-aspartate + ATP = 4-phospho-L-aspartate + ADP [RHEA:23776]
Step 2 of 5: aspartate-semialdehyde dehydrogenase (EC 1.2.1.11). Genes: asd (CUV01_06905, A0A2K9EDX1), asd (CUV01_07280, A0A2K9EWG7)
  L-aspartate 4-semialdehyde + phosphate + NADP(+) = 4-phospho-L-aspartate + NADPH + H(+) [RHEA:24284]
Step 5 of 5: threonine synthase (EC 4.2.3.1). Genes: CUV01_03155 (A0A2K9EC70)
  O-phospho-L-homoserine + H2O = L-threonine + phosphate [RHEA:10840]

Not placed at a step:
Other members. Genes: CUV01_01365 (A0A2K9ESP2)

Pathway: L-threonine biosynthesis (amino-acid biosynthesis) in Paracoccus tegillarcae.
